Vesicle trafficking > endocytic trafficking > ESCRT-mediated sorting > ESCRT-III complex > associated component VPS60
Setaria italica, MapMan bin assignment (PLAZA 5.0)

Identifier: 22.4.1.3.6
Parent bin: Vesicle trafficking > endocytic trafficking > ESCRT-mediated sorting > ESCRT-III complex

Genes assigned to this bin (2):
- Seita.3G115200
- Seita.5G067900
